Pathway: Mismatch repair - Paenibacillus riograndensis
KEGG pathway pri03430
Organism: Paenibacillus riograndensis (Prokaryotes > Bacteria > Bacilli > Paenibacillus)
The steps and any description are KEGG's general ones. This genome's genes are matched to them by orthology.
Class: Genetic Information Processing > Replication and repair

Genes
* ligA2 (PRIO_6182): DNA ligase 2 [K01972; EC 6.5.1.2]
* PRIO_2334: DNA polymerase III subunit alpha [K02337; EC 2.7.7.7]
* dnaN (PRIO_0002): DNA polymerase III subunit beta [K02338; EC 2.7.7.7]
* PRIO_5235: DNA polymerase III, delta subunit [K02340; EC 2.7.7.7]
* PRIO_0021: DNA polymerase III, delta prime subunit [K02341; EC 2.7.7.7]
* PRIO_1643: DNA polymerase III subunit epsilon [K02342; EC 2.7.7.7]
* PRIO_2564: hypothetical protein [K02342; EC 2.7.7.7]
* dnaX (PRIO_0125): DNA polymerase III subunits gamma/tau [K02343; EC 2.7.7.7]
* PRIO_6800: single-strand binding protein [K03111]
* mutS (PRIO_3861): DNA mismatch repair protein MutS [K03555]
* PRIO_3860: DNA mismatch repair protein mutL [K03572]
* xseA (PRIO_4673): Exodeoxyribonuclease 7 large subunit [K03601; EC 3.1.11.6]
* PRIO_4672: hypothetical protein [K03602; EC 3.1.11.6]
* PRIO_0441: putative ATP-dependent helicase PcrA [K03657; EC 5.6.2.4]
* PRIO_1269: UvrD/Rep family helicase [K03657; EC 5.6.2.4]
* PRIO_2409: hypothetical protein [K03657; EC 5.6.2.4]
* helD (PRIO_2999): Helicase IV [K03657; EC 5.6.2.4]
* PRIO_5287: uvrd/rep helicase family protein [K03657; EC 5.6.2.4]
* pcrA (PRIO_6183): ATP-dependent DNA helicase PcrA [K03657; EC 5.6.2.4]
* polC (PRIO_4034): DNA polymerase III PolC-type [K03763; EC 2.7.7.7]
* mutS2 (PRIO_2060): MutS2 protein [K07456]
* PRIO_6798: DNA mismatch repair protein MutS domain-containing protein [K07456]
* PRIO_5298: single-stranded-DNA-specific exonuclease RecJ [K07462; EC 3.1.-.-]
